MapMan bin: RNA biosynthesis > organelle machinery > RNA polymerase activities > plastid-encoded RNA polymerase (PEP) complex > essential co-factor components > component PAP4/FSD3
Species: Brassica rapa
Database: MapMan bin assignment (PLAZA 5.0)
Identifier: 15.6.1.2.2.4
Parent bin: RNA biosynthesis > organelle machinery > RNA polymerase activities > plastid-encoded RNA polymerase (PEP) complex > essential co-factor components

Genes assigned to this bin (2):
- BraA06t26359Z
- BraA09t36348Z
